# Chromatin organisation > post-translational histone modification > histone lysine methylation > AOD group histone demethylase activities > lysine-specific demethylase (LDL3)

Organism: Setaria viridis
Source: MapMan bin assignment (PLAZA 5.0)

Genes assigned to this bin (1):
- LOC117838760 (lysine-specific histone demethylase 1 homolog 3)

Identifier: 12.3.3.7.2
Parent bin: Chromatin organisation > post-translational histone modification > histone lysine methylation > AOD group histone demethylase activities
